Organism: Triticum dicoccoides
Source: MapMan bin assignment (PLAZA 5.0)

SWI/SNF complexes (51):
LOC119318475 LOC119303979 TRIDC1AG011700 TRIDC7BG031990 TRIDC6BG038330 LOC119291221 LOC119275979 LOC119284913 LOC119324225 LOC119337510 LOC119354334 TRIDC3AG015340 TRIDC6BG005860 TRIDC5AG016730 TRIDC2AG049270 LOC119303410 LOC119312067 LOC119364607 TRIDC4AG039280 LOC119294976 TRIDC5BG055470 TRIDC3BG037060 LOC119364688 TRIDC5AG051170 TRIDC1BG038740
LOC119324676 TRIDC4AG040890 TRIDC6AG031250 LOC119300766 TRIDC6BG029290 TRIDC4BG015180 TRIDC1BG014480 LOC119331903 LOC119308139 TRIDC3AG032470 LOC119316497 TRIDC6AG004150 TRIDC2BG044230 LOC119311862 TRIDC3BG037030 TRIDC5AG028820 TRIDC5BG019660 LOC119363503 LOC119294869 LOC119354948 LOC119291870 TRIDC3AG032480 LOC119303189 LOC119308754 TRIDC4AG034730
TRIDC2BG043710

ISWI complexes (37):
- LOC119267295 (DDT domain-containing protein DDR4-like)
- LOC119275155 (DDT domain-containing protein DDR4-like)
- LOC119278419 (FHA domain-containing protein FHA2-like)
- LOC119295631 (DDT domain-containing protein PTM-like)
- LOC119301631 (AT-rich interactive domain-containing protein 4-like)
- LOC119309506 (AT-rich interactive domain-containing protein 4-like)
- LOC119311368 (histone-binding protein MSI1-like)
- LOC119328999 (FHA domain-containing protein FHA2-like)
- LOC119329132 (uncharacterized LOC119329132)
- LOC119337138 (uncharacterized LOC119337138)
- LOC119337203 (FHA domain-containing protein FHA2-like)
- LOC119353456 (DDT domain-containing protein PTM-like)
- LOC119354406 (DDT domain-containing protein DDR4-like)
- LOC119355221 (DDT domain-containing protein DDB_G0282237-like)
- LOC119362597 (DDT domain-containing protein PTM-like)
- LOC119364348 (DDT domain-containing protein DDB_G0282237-like)
- TRIDC1AG013010
- TRIDC1AG058170
- TRIDC1BG017240
- TRIDC1BG067120
- TRIDC2BG036430
- TRIDC3AG008240
- TRIDC3AG009660
- TRIDC3AG036810
- TRIDC3AG065130
- TRIDC3BG011380
- TRIDC3BG013360
- TRIDC3BG041070
- TRIDC3BG073860
- TRIDC4AG029580
- TRIDC4BG026680
- TRIDC5AG022870
- TRIDC5AG064490
- TRIDC5AG068740
- TRIDC5BG023130
- TRIDC5BG069280
- TRIDC5BG074150

INO80 complex (8):
- TRIDC3AG007600
- TRIDC5BG071830
- TRIDC3BG010600
- LOC119303743 (INO80 complex subunit B-like)
- LOC119353038 (chromatin-remodeling complex subunit ies6-like)
- TRIDC2AG075330
- LOC119366244 (actin-related protein 8-like)
- TRIDC2BG008940

SWR1 complex (33):
- TRIDC5BG081880
- LOC119300990 (SWR1 complex subunit 6-like)
- LOC119366445 (actin-related protein 6-like)
- TRIDC7AG045880
- LOC119287327 (uncharacterized LOC119287327)
- TRIDC6BG028360
- TRIDC4AG049160
- LOC119287329 (methyl-CpG-binding domain-containing protein 9-like)
- LOC119308508 (SWR1 complex subunit 6-like)
- TRIDC4AG061240
- LOC119288971 (SWR1-complex protein 4-like)
- LOC119274528 (ruvB-like protein 1)
- LOC119286926 (ruvB-like protein 1)
- TRIDC6BG003930
- LOC119302856 (actin-related protein 4-like)
- LOC119266750 (ruvB-like protein 1)
- TRIDC5BG081900
- LOC119338730 (SWR1 complex subunit 2-like)
- LOC119335875 (protein PHOTOPERIOD-INDEPENDENT EARLY FLOWERING 1-like)
- LOC119273707 (methyl-CpG-binding domain-containing protein 9-like)
- LOC119353980 (ruvB-like 2)
- TRIDC7AG008750
- TRIDC5BG056310
- LOC119316515 (methyl-CpG-binding domain-containing protein 9-like)
- LOC119320300 (methyl-CpG-binding domain-containing protein 9-like)
- LOC119332528 (protein PHOTOPERIOD-INDEPENDENT EARLY FLOWERING 1-like)
- LOC119363203 (ruvB-like 2)
- LOC119306888 (uncharacterized LOC119306888)
- TRIDC4BG006690
- LOC119310717 (methyl-CpG-binding domain-containing protein 9-like)
- LOC119323796 (methyl-CpG-binding domain-containing protein 9-like)
- LOC119349233 (SWR1-complex protein 4-like)
- LOC119316424 (actin-related protein 4-like)

ALC1 complex (2):
- LOC119304312 (probable helicase CHR10)
- LOC119292231 (probable helicase CHR10)

ETL1 complex (2):
- LOC119356058
- LOC119365192

Other activities (35):
TRIDC2BG009670 TRIDC6BG021440 TRIDC3BG052270 TRIDC2BG033740 TRIDC2BG021920 LOC119363228 LOC119269205 LOC119270500 TRIDC6AG015650 TRIDC2AG023180 TRIDC2AG030000 LOC119317987 TRIDC6BG021420 TRIDC2BG090540 LOC119337016 LOC119328998 TRIDC1AG021840 TRIDC2AG081450 TRIDC1BG025970 TRIDC2AG023610 TRIDC2BG022830 LOC119267022 TRIDC6BG056330 LOC119363112 LOC119280134
LOC119365797 TRIDC1BG009870 TRIDC2AG012460 TRIDC1BG044680 TRIDC2AG018140 TRIDC1AG064870 TRIDC3BG013530 LOC119356596 LOC119353066 LOC119362391

MapMan bin: Chromatin organisation > nucleosome remodeling
Identifier: 12.4
Parent bin: Chromatin organisation
Child terms with annotated genes: Chromatin organisation > nucleosome remodeling > SWI/SNF chromatin remodeling complexes (51); Chromatin organisation > nucleosome remodeling > ISWI chromatin remodeling complexes (37); Chromatin organisation > nucleosome remodeling > INO80 chromatin remodeling complex (8); Chromatin organisation > nucleosome remodeling > SWR1 chromatin remodeling complex (33); Chromatin organisation > nucleosome remodeling > ALC1 chromatin remodeling complex (2); Chromatin organisation > nucleosome remodeling > ETL1 chromatin remodeling complex (2); Chromatin organisation > nucleosome remodeling > other chromatin remodeling activities (35)
